RNA biosynthesis > RNA polymerase I-dependent transcription > basal transcription factor (TFIa/RRN3)
Medicago truncatula, MapMan bin assignment (PLAZA 5.0)

Identifier: 15.2.1
Parent bin: RNA biosynthesis > RNA polymerase I-dependent transcription

Genes assigned to this bin (1):
- Medtr4g117680
